Organism: Gloeobacter violaceus PCC 7421. Proteins placed by automatic annotation (unreviewed entries).

Sub-pathway: D-glyceraldehyde 3-phosphate and glycerone phosphate from D-glucose
Step 4 of 4: fructose-bisphosphate aldolase (EC 4.1.2.13). Genes: fda (Q7NML3)
  beta-D-fructose 1,6-bisphosphate = D-glyceraldehyde 3-phosphate + dihydroxyacetone phosphate [RHEA:14729]

Sub-pathway: pyruvate from D-glyceraldehyde 3-phosphate
Step 5 of 5: pyruvate kinase (EC 2.7.1.40). Genes: gll3495 (Q7NFM9), gll3323 (Q7NG50), gll1999 (Q7NJ33)
  pyruvate + ATP = phosphoenolpyruvate + ADP + H(+) [RHEA:18157]

Pathway: glycolysis (carbohydrate degradation) in Gloeobacter violaceus PCC 7421.
